Nucleotide excision repair - Desulfonema magnum
KEGG pathway dmm03420
Organism: Desulfonema magnum (Prokaryotes > Bacteria > Thermodesulfobacteriota > Desulfonema)
Derived from the reference map by orthology, which does not show that the pathway is active here.
Class: Genetic Information Processing > Replication and repair

Genes
* mfd (dnm_040050): Transcription-repair-coupling factor [K03723; EC 5.6.2.4]
* uvrA (dnm_070440): UvrABC system, protein A [K03701]
* uvrB (dnm_070360): UvrABC system protein B [K03702]
* uvrC (dnm_076180): UvrABC system protein C [K03703]
* dnm_023670: DNA helicase [K03657; EC 5.6.2.4]
* dnm_030730: DNA helicase [K03657; EC 5.6.2.4]
* polA (dnm_080790): DNA polymerase I [K02335; EC 2.7.7.7]
* ligA1 (dnm_055080): DNA ligase [K01972; EC 6.5.1.2]
* ligA2 (dnm_098170): DNA ligase [K01972; EC 6.5.1.2]
* dnm_050580: Helicase family protein [K10843; EC 5.6.2.4]
